Taurine biosynthesis in Eolophus roseicapilla

Class: Organosulfur biosynthesis. Proteins placed by automatic annotation (unreviewed entries).

Sub-pathway: hypotaurine from L-cysteine
Step 1 of 2: cysteine dioxygenase (EC 1.13.11.20). Genes: Cdo1 (EOLROS_R01288, A0A851YCX9)
  L-cysteine + O2 = 3-sulfino-L-alanine + H(+) [RHEA:20441]
